# Ascorbate and aldarate metabolism - Synechococcus sp. CB0101
KEGG pathway sync00053
Organism: Synechococcus sp. CB0101 (Prokaryotes > Bacteria > Cyanobacteriota > Synechococcus)
Derived from the reference map by orthology, which does not show that the pathway is active here.
Class: Metabolism > Carbohydrate metabolism

## UDP-GlcA/GalA biosynthesis, UDP-Glc => UDP-GlcA => UDP-GalA (module M00999, complete in this genome)
Step 1: UDP-glucose => UDP-glucuronate. UDP-glucose + H2O + 2 NAD+ <=> UDP-glucuronate + 2 NADH + 2 H+ (R00286, EC 1.1.1.22). Catalysed by UDPglucose 6-dehydrogenase: CB0101_09445.
Step 2: UDP-glucuronate <=> UDP-D-galacturonate (R01385, EC 5.1.3.6). Catalysed by UDP-glucuronate 4-epimerase: CB0101_09455.

## Further reactions
- L-Gulonate <=> L-Gulono-1,4-lactone. L-Gulono-1,4-lactone + H2O <=> L-Gulonate (R02933, EC 3.1.1.17). Catalysed by gluconolactonase: CB0101_00165.
- D-Glucuronolactone <=> D-Glucarate. D-Glucuronolactone + NAD+ + 2 H2O <=> D-Glucarate + NADH + H+ (R02957, EC 1.2.1.3). Catalysed by aldehyde dehydrogenase (NAD+): CB0101_11195.
- 2,5-Dioxopentanoate <=> 2-Oxoglutarate. 2,5-Dioxopentanoate + NADP+ + H2O <=> 2-Oxoglutarate + NADPH + H+ (R00264, EC 1.2.1.3). Catalysed by aldehyde dehydrogenase (NAD+): CB0101_11195.

## Compounds on the reference map, across all species
Pyruvate; 2-Oxoglutarate; UDP-glucose; Ascorbate; GDP-mannose; myo-Inositol; UDP-glucuronate; D-Glucuronate; D-Arabinose; D-Xylulose 5-phosphate; L-Arabinose; D-Galacturonate; 2,5-Dioxopentanoate; L-Arabinonate; D-Tagaturonate; UDP-D-galacturonate; 3-Dehydro-L-gulonate; D-Arabinono-1,4-lactone; 5-Dehydro-4-deoxy-D-glucarate; 2-Dehydro-3-deoxy-L-arabinonate; L-Gulonate; D-Glucarate; D-Arabinonate; D-Galactarate; L-Gulono-1,4-lactone; Monodehydroascorbate; L-Ribulose 5-phosphate; L-Arabinono-1,4-lactone; L-Galactono-1,4-lactone; 2-Hydroxy-3-oxopropanoate; Threonate; L-Galactose; GDP-L-galactose; D-Glucuronolactone; beta-D-Glucuronoside; 3-Dehydro-L-threonate; L-xylo-Hexulonolactone; L-Xylulose 5-phosphate; 2-Dehydro-3-deoxy-D-xylonate; 2-Dehydro-3-deoxy-D-glucarate; 1-Phospho-alpha-D-galacturonate; (4R,5S)-4,5,6-Trihydroxy-2,3-dioxohexanoate; D-Glucuronate 1-phosphate; L-Xylonate; L-Lyxonate; Dehydroascorbate; Dehydro-D-arabinono-1,4-lactone; 3-Dehydro-L-gulonate 6-phosphate; L-Gulose; L-Gulose 1-phosphate; GDP-L-gulose; beta-L-Galactose 1-phosphate; L-Galactonate; L-Ascorbate 6-phosphate; D-Galactaro-1,5-lactone; D-Galactaro-1,4-lactone; L-Galactono-1,5-lactone

## Modules complete in this genome
- UDP-GlcA/GalA biosynthesis, UDP-Glc => UDP-GlcA => UDP-GalA (M00999)

## Related pathways
- Citrate cycle (TCA cycle); Pentose and glucuronate interconversions; Fructose and mannose metabolism; Amino sugar and nucleotide sugar metabolism; Glyoxylate and dicarboxylate metabolism
